Citric Acid Cycle in Prevotella paludivivens DSM 17968 JCM 13650
Subsystem of EMBL GEMs Prevotella paludivivens DSM 17968 JCM 13650, a genome-scale metabolic model of Prevotella paludivivens DSM 17968 JCM 13650. It holds 5 reactions and 5 genes.
The model file names no subsystems; reactions are grouped by the subsystem or pathway that their identifiers have in BiGG, VMH, KEGG or MetaCyc, so a group may be only a fragment of its pathway.

1. Citrate synthase, EC 2.3.3.3
   Acetyl-CoA + H2O + Oxaloacetate => Citrate + CoA + H+  (cytosol)
   Genes: WP_018462233.1

2. Aconitase, EC 4.2.1.3
   Citrate <=> Isocitrate  (cytosol)
   Genes: WP_018462232.1

3. Isocitrate dehydrogenase (NADP), EC 1.1.1.42
   Isocitrate + NADP+ <=> 2-Oxoglutarate + CO2 + NADPH  (cytosol)
   Genes: WP_018462777.1

4. 2 oxoglutarate decarboxylase, EC 4.1.1.71
   2-Oxoglutarate + H+ => CO2 + Succinic semialdehyde  (cytosol)
   Genes: WP_018464686.1

5. Fumarase, EC 4.2.1.2
   Fumarate + H2O <=> L-Malate  (cytosol)
   Genes: WP_018462748.1